L-arginine biosynthesis in Cyprinus carpio

Class: Amino-acid biosynthesis. Proteins placed by automatic annotation (unreviewed entries).

Sub-pathway: L-arginine from L-ornithine and carbamoyl phosphate
Step 2 of 3: argininosuccinate synthase (EC 6.3.4.5). Genes: ENSCCRG00010044573.1 (A0A8C1P5W0), LOC109070501 (A0A8C1PKX0)
  L-citrulline + L-aspartate + ATP = 2-(N(omega)-L-arginino)succinate + AMP + diphosphate + H(+) [RHEA:10932]

Not placed at a step:
Other members. Genes: LOC109070501 (A0A8C1PMX8)
